AGORA2 Staphylococcus nepalensis ERR2221195: Heme synthesis
Organism: Staphylococcus nepalensis ERR2221195
10 reactions and 10 genes.

1. glutamate-1-semialdehyde aminotransferase (G1SAT), EC 5.4.3.8
   L-Glutamate 1-semialdehyde <-> 5-Amino-4-oxopentanoate  (cytosol)
   Genes: ERR2221195.contigs.RAST.CDS.802 or ERR2221195.contigs.RAST.CDS.1141
   MetaNetX MNXR2422

2. Porphobilinogen Synthase (PPBNGS), EC 4.2.1.24
   2 5-Amino-4-oxopentanoate -> 2 H2O + H+ + Porphobilinogen  (cytosol)
   Genes: ERR2221195.contigs.RAST.CDS.1140
   Rhea 24067; KEGG R00036; MetaNetX MNXR103095

3. Hydroxymethylbilane Synthase (HMBS), EC 2.5.1.61, 4.3.1.8
   H2O + 4 Porphobilinogen -> Hydroxymethylbilane + 4 Ammonium  (cytosol)
   Genes: ERR2221195.contigs.RAST.CDS.1138
   Rhea 13188; KEGG R00084; MetaNetX MNXR100658

4. Uroporphyrinogen-Iii Synthase (UPP3S), EC 4.2.1.75
   Hydroxymethylbilane -> H2O + Uroporphyrinogen III  (cytosol)
   Genes: ERR2221195.contigs.RAST.CDS.1139
   KEGG R03165; MetaNetX MNXR105139

5. Uroporphyrinogen Decarboxylase (Uroporphyrinogen Iii) (UPPDC1), EC 4.1.1.37
   4 H+ + Uroporphyrinogen III -> 4 CO2 + Coproporphyrinogen III  (cytosol)
   Genes: ERR2221195.contigs.RAST.CDS.695
   KEGG R03197; MetaNetX MNXR105140

6. Coproporphyrinogen Oxidase (O2 Required) (CPPPGO), EC 1.3.3.3
   Coproporphyrinogen III + 2 H+ + O2 -> 2 CO2 + 2 H2O + Protoporphyrinogen IX  (cytosol)
   Genes: ERR2221195.contigs.RAST.CDS.825
   Rhea 18260; KEGG R03220; MetaNetX MNXR96880

7. protoporphyrin hydrolase (PPPH), EC 1.3.3.4
   3 O2 + 2 Protoporphyrinogen IX -> 6 H2O + 2 Protoporphyrin  (cytosol)
   Genes: ERR2221195.contigs.RAST.CDS.693
   MetaNetX MNXR69777

8. Ferrochelatase, Cytosol (FCLTc)
   Fe2+ + Protoporphyrin -> 2 H+ + Protoheme  (cytosol)
   Genes: ERR2221195.contigs.RAST.CDS.694
   MetaNetX MNXR70157

9. Heme O synthase (HEMEOS), EC 2.5.1.-
   Farnesyl diphosphate + H2O + Protoheme -> Heme O + Diphosphate  (cytosol)
   Genes: ERR2221195.contigs.RAST.CDS.1386
   MetaNetX MNXR83103

10. uroporphyrinogen decarboxylase (uroporphyrinogen I) (UPPDC2b), EC 4.1.1.37
   UroporphyrinogenI + 4 H+ -> 4 CO2 + Coproporphyrinogen I  (cytosol)
   Genes: ERR2221195.contigs.RAST.CDS.695
   MetaNetX MNXR5289